Fructose and mannose metabolism - Pandoraea thiooxydans
KEGG pathway ptx00051
Organism: Pandoraea thiooxydans (Prokaryotes > Bacteria > Betaproteobacteria > Pandoraea)
Genes are placed on KEGG's reference pathway by orthology. The organism may not use every step.
Class: Metabolism > Carbohydrate metabolism

## GDP-Man biosynthesis, Fru-6P => GDP-Man (module M01000, complete in this genome)
1) D-Fructose 6-phosphate <=> D-Mannose 6-phosphate. D-Mannose 6-phosphate <=> D-Fructose 6-phosphate (R00772, EC 5.3.1.8). Catalysed by mannose-1-phosphate guanylyltransferase / mannose-6-phosphate isomerase: ABW99_12460.
2) D-Mannose 6-phosphate <=> D-Mannose 1-phosphate (R01818, EC 5.4.2.8). Catalysed by phosphomannomutase / phosphoglucomutase: ABW99_13130.
3) D-Mannose 1-phosphate => GDP-mannose. GTP + D-Mannose 1-phosphate <=> Diphosphate + GDP-mannose (R00885, EC 2.7.7.13). Catalysed by mannose-1-phosphate guanylyltransferase / mannose-6-phosphate isomerase: ABW99_12460.

## Further reactions
  D-Fructose 6-phosphate => D-Fructose 1,6-bisphosphate. ATP + D-Fructose 6-phosphate <=> ADP + D-Fructose 1,6-bisphosphate (R00756, EC 2.7.1.11). Catalysed by 6-phosphofructokinase 2: ABW99_09650.
  D-Fructose 1,6-bisphosphate => D-Fructose 6-phosphate. D-Fructose 1,6-bisphosphate + H2O <=> D-Fructose 6-phosphate + Orthophosphate (R00762, EC 3.1.3.11). Catalysed by fructose-1,6-bisphosphatase I: ABW99_11675.
  D-Fructose 1,6-bisphosphate <=> D-Glyceraldehyde 3-phosphate. D-Fructose 1,6-bisphosphate <=> Glycerone phosphate + D-Glyceraldehyde 3-phosphate (R01068, EC 4.1.2.13). Catalysed by fructose-bisphosphate aldolase, class II: ABW99_20325.
  D-Glyceraldehyde 3-phosphate <=> Glycerone phosphate (R01015, EC 5.3.1.1). Catalysed by triosephosphate isomerase (TIM): ABW99_10375.
  D-Fructose 1-phosphate <=> Glycerone phosphate + D-Glyceraldehyde (R02568, EC 4.1.2.13). Catalysed by fructose-bisphosphate aldolase, class II: ABW99_20325.
  D-Mannose => D-Mannose 6-phosphate. Protein N(pi)-phospho-L-histidine + D-Mannose <=> Protein histidine + D-Mannose 6-phosphate (R02630, EC 2.7.1.191). Catalysed by mannose PTS system EIIA component: ABW99_14585.
  L-Fuculose 1-phosphate => (S)-Lactaldehyde + Glycerone phosphate. L-Fuculose 1-phosphate <=> Glycerone phosphate + (S)-Lactaldehyde (R02262, EC 4.1.2.17). Catalysed by L-fuculose-phosphate aldolase: ABW99_09520.

## Modules complete in this genome
  GDP-Man biosynthesis, Fru-6P => GDP-Man (M01000)
